Tetrahydrofolate interconversion in Pontibacter diazotrophicus

Class: One-carbon metabolism. Proteins placed by automatic annotation (unreviewed entries).

Member: glycine hydroxymethyltransferase (EC 2.1.2.1). Genes: glyA (DXT99_15025, A0A3D8LAS9)
  (6R)-5,10-methylene-5,6,7,8-tetrahydrofolate + glycine + H2O = (6S)-5,6,7,8-tetrahydrofolate + L-serine [RHEA:15481]
Member: methylenetetrahydrofolate reductase (NADH) (EC 1.5.1.54); methylenetetrahydrofolate reductase [NAD(P)H] (EC 1.5.1.20). Genes: metF (DXT99_21600, A0A3D8L6S7)
  (6S)-5-methyl-5,6,7,8-tetrahydrofolate + NAD(+) = (6R)-5,10-methylene-5,6,7,8-tetrahydrofolate + NADH + H(+) [RHEA:19821]
Member: methenyltetrahydrofolate cyclohydrolase (EC 3.5.4.9); methylenetetrahydrofolate dehydrogenase (NADP(+)) (EC 1.5.1.5). Genes: folD (DXT99_02060, A0A3D8LHJ3)
  (6R)-5,10-methenyltetrahydrofolate + H2O = (6R)-10-formyltetrahydrofolate + H(+) [RHEA:23700]
  (6R)-5,10-methylene-5,6,7,8-tetrahydrofolate + NADP(+) = (6R)-5,10-methenyltetrahydrofolate + NADPH [RHEA:22812]
